UMP biosynthesis via salvage pathway in Lutimaribacter saemankumensis

Class: Pyrimidine metabolism. Proteins placed by automatic annotation (unreviewed entries).

Sub-pathway: UMP from uracil
Step 1 of 1: uracil phosphoribosyltransferase (EC 2.4.2.9). Genes: upp (SAMN05421850_104133, A0A1G8MCD1)
  UMP + diphosphate = 5-phospho-alpha-D-ribose 1-diphosphate + uracil [RHEA:13017]
